IFIT1B: predicted functional interactions
Reactome functional interaction network. Organism: Homo sapiens.

- IFIT1B has a predicted functional interaction (classifier score) with IFIT2 (0.90).